Organism: Yinghuangia ASG 101, genome GCF_021165735.1 (Actinomycetota); 5 of 12 orthologous groups of one pathway present.

- CpaA, Flp/Tad pilus assembly peptidase CpaA/TadV (COG4960): LO772_RS26445 (WP_231774533.1, 1009 aa)
- CpaB, Flp/Tad pilus assembly protein CpaB/RcpC (COG3745): LO772_RS20500 (WP_231773484.1, 247 aa)
- CpaE, Flp/Tad pilus assembly ATPase CpaE/TadZ, contains N-terminal REC/TadZ_N domain (COG4963): LO772_RS19250 (WP_231773263.1, 367 aa)
- CpaF, Flp/Tad pilus assembly ATPase CpaF/TadA (COG4962): LO772_RS08265 (WP_231779459.1, 405 aa), LO772_RS19255 (WP_231779627.1, 385 aa), LO772_RS27285 (WP_231774677.1, 436 aa)
- TadB, Flp/Tad pilus assembly platform protein TadB (COG4965): LO772_RS08270 (WP_231777735.1, 304 aa), LO772_RS08275 (WP_231777736.1, 301 aa), LO772_RS19260 (WP_231773264.1, 293 aa), LO772_RS19265 (WP_231773265.1, 194 aa), LO772_RS27290 (WP_231774678.1, 305 aa), LO772_RS27295 (WP_231774679.1, 302 aa)
Not found in this genome: CpaC (COG4964), Flp (COG3847), RcpB (COG6008), TadC (COG2064), TadD (COG5010), TadE (COG4961), TadF (COG6007)

Pathway or system: Flp/Tad pili.
